Organism: Vaccinium macrocarpon
Source: MapMan bin assignment (PLAZA 5.0)

Genes assigned to this bin (1):
- vmacro17117

MapMan bin: Photosynthesis > photophosphorylation > photosystem I > LHC-I complex > component LHCa6
Identifier: 1.1.4.1.6
Parent bin: Photosynthesis > photophosphorylation > photosystem I > LHC-I complex
